Disease: Phosphoenolpyruvate Carboxykinase Deficiency
Species: Mus musculus
Database: Rat Genome Database disease ontology annotations
Identifier: DOID:9003263
Synonyms: PHOSPHOENOLPYRUVATE CARBOXYKINASE (GTP) DEFICIENCY; Phosphoenolpyruvate carboxykinase-1 (PCK1) deficiency; Phosphoenolpyruvate carboxylase deficiency; Phosphopyruvate carboxylase deficiency
Parent terms: is a carbohydrate metabolic disorder; is a liver disease
Child terms with annotated genes: Phosphoenolpyruvate Carboxykinase Deficiency, Mitochondrial (1); Phosphoenolpyruvate Carboxykinase Deficiency, Cytosolic (1)
Evidence codes: ISO sequence orthology

Genes annotated directly (1):
- Pck1 (phosphoenolpyruvate carboxykinase 1, cytosolic): ISO from CTD

Further genes annotated to more specific terms (1):
Pck2
